# Protein biosynthesis > ribosome biogenesis > small ribosomal subunit (SSU) > SSU processome > pre-40S ribosomal subunit nuclear assembly > MPP10 module > assembly factor (Imp4)

Organism: Lotus japonicus
Source: MapMan bin assignment (PLAZA 5.0)

Genes assigned to this bin (1):
- Lj3g0011019

Identifier: 17.1.3.2.1.1.2
Parent bin: Protein biosynthesis > ribosome biogenesis > small ribosomal subunit (SSU) > SSU processome > pre-40S ribosomal subunit nuclear assembly > MPP10 module
